7,8-dihydroneopterin triphosphate biosynthesis in Pseudidiomarina sediminum

Class: Cofactor biosynthesis. Proteins placed by automatic annotation (unreviewed entries).

Sub-pathway: 7,8-dihydroneopterin triphosphate from GTP
Step 1 of 1: GTP cyclohydrolase I (EC 3.5.4.16). Genes: folE2 (CWI80_04650, A0A432ZB16)
  GTP + H2O = 7,8-dihydroneopterin 3'-triphosphate + formate + H(+) [RHEA:17473]
